Membrane Lipid Metabolism in Nocardioides terrae CGMCC 1 7056
Subsystem of EMBL GEMs Nocardioides terrae CGMCC 1 7056, a genome-scale metabolic model of Nocardioides terrae CGMCC 1 7056. It holds 51 reactions and 27 genes.
The model file names no subsystems; reactions are grouped by the subsystem or pathway that their identifiers have in BiGG, VMH, KEGG or MetaCyc, so a group may be only a fragment of its pathway.

1. Acyl-CoA dehydrogenase (butanoyl-CoA), EC 1.3.99.3
   Butanoyl-CoA + FAD <=> Crotonoyl-CoA + FADH2  (cytosol)
   Genes: WP_091119352.1 or WP_091119461.1 or WP_091120499.1 or WP_091121622.1 or WP_091123526.1 or WP_091124841.1 or WP_091124842.1 or WP_091125864.1

2. 3-hydroxyacyl-CoA dehydratase (3-hydroxybutanoyl-CoA), EC 4.2.1.55
   (S)-3-Hydroxybutanoyl-CoA <=> Crotonoyl-CoA + H2O  (cytosol)
   Genes: WP_091118986.1 or WP_091119556.1 or WP_091120094.1 or WP_091125862.1 or WP_091126259.1

3. Acyl-CoA dehydrogenase (hexanoyl-CoA), EC 1.3.99.3
   FAD + Hexanoyl-CoA (n-C6:0CoA) <=> FADH2 + Trans-Hex-2-enoyl-CoA  (cytosol)
   Genes: WP_091119352.1 or WP_091119461.1 or WP_091120499.1 or WP_091121622.1 or WP_091123526.1 or WP_091124841.1 or WP_091124842.1 or WP_091125864.1

4. 3-hydroxyacyl-CoA dehydratase (3-hydroxyhexanoyl-CoA), EC 4.2.1.74
   (S)-3-Hydroxyhexanoyl-CoA <=> H2O + Trans-Hex-2-enoyl-CoA  (cytosol)
   Genes: WP_091118986.1 or WP_091119556.1 or WP_091120094.1 or WP_091125862.1 or WP_091126259.1

5. Acyl-CoA dehydrogenase (octanoyl-CoA), EC 1.3.99.3
   FAD + Octanoyl-CoA (n-C8:0CoA) <=> FADH2 + Trans-Oct-2-enoyl-CoA  (cytosol)
   Genes: WP_091119352.1 or WP_091119461.1 or WP_091120499.1 or WP_091123526.1 or WP_091124841.1 or WP_091124842.1 or WP_091125864.1

6. 3-hydroxyacyl-CoA dehydratase (3-hydroxyoctanoyl-CoA), EC 4.2.1.74
   (S)-3-Hydroxyoctanoyl-CoA <=> H2O + Trans-Oct-2-enoyl-CoA  (cytosol)
   Genes: WP_091118986.1 or WP_091119556.1 or WP_091120094.1 or WP_091125862.1 or WP_091126259.1

7. Acyl-CoA dehydrogenase (dodecanoyl-CoA), EC 1.3.99.3
   Dodecanoyl-CoA (n-C12:0CoA) + FAD => Trans-Dodec-2-enoyl-CoA + FADH2  (cytosol)
   Genes: WP_091119352.1 or WP_091119461.1 or WP_091120499.1 or WP_091123526.1 or WP_091124841.1 or WP_091124842.1 or WP_091125864.1

8. 3-hydroxyacyl-CoA dehydratase (3-hydroxydodecanoyl-CoA), EC 4.2.1.74
   (S)-3-Hydroxydodecanoyl-CoA <=> Trans-Dodec-2-enoyl-CoA + H2O  (cytosol)
   Genes: WP_091118986.1 or WP_091119556.1 or WP_091120094.1 or WP_091125862.1 or WP_091126259.1

9. Acyl-CoA dehydrogenase (tetradecanoyl-CoA), EC 1.3.99.3
   FAD + Tetradecanoyl-CoA (n-C14:0CoA) <=> FADH2 + Trans-Tetradec-2-enoyl-CoA  (cytosol)
   Genes: WP_091119352.1 or WP_091119461.1 or WP_091120499.1 or WP_091123526.1 or WP_091124841.1 or WP_091124842.1 or WP_091125864.1

10. 3-cis-2-trans-enoyl-CoA isomerase, EC 5.3.3.8
   Tetradecenoyl-CoA (n-C14:1CoA) <=> Trans-Tetradec-2-enoyl-CoA  (cytosol)
   Genes: WP_091118986.1 or WP_091119556.1 or WP_091120094.1 or WP_091124949.1 or WP_091125862.1

11. 3-hydroxyacyl-CoA dehydratase (3-hydroxytetradecanoyl-CoA), EC 4.2.1.74
   (S)-3-Hydroxytetradecanoyl-CoA <=> H2O + Trans-Tetradec-2-enoyl-CoA  (cytosol)
   Genes: WP_091118986.1 or WP_091119556.1 or WP_091120094.1 or WP_091125862.1 or WP_091126259.1

12. Acyl-CoA dehydrogenase (octadecanoyl-CoA)
   FAD + Stearoyl-CoA (n-C18:0CoA) <=> FADH2 + Trans-Octadec-2-enoyl-CoA  (cytosol)
   Genes: WP_091119352.1 or WP_091119461.1 or WP_091120499.1 or WP_091123526.1 or WP_091124841.1 or WP_091124842.1 or WP_091125864.1

13. 3-cis-2-trans-enoyl-CoA isomerase, EC 5.3.3.8
   Octadecenoyl-CoA (n-C18:1CoA) <=> Trans-Octadec-2-enoyl-CoA  (cytosol)
   Genes: WP_091118986.1 or WP_091119556.1 or WP_091120094.1 or WP_091124949.1 or WP_091125862.1

14. 3-hydroxyacyl-CoA dehydratase (3-hydroxyoctadecanoyl-CoA), EC 4.2.1.134
   (S)-3-Hydroxyoctadecanoyl-CoA <=> H2O + Trans-Octadec-2-enoyl-CoA  (cytosol)
   Genes: WP_091118986.1 or WP_091119556.1 or WP_091120094.1 or WP_091125862.1 or WP_091126259.1

15. 3-cis-2-trans-enoyl-CoA isomerase, EC 5.3.3.8
   Hexadecenoyl-CoA (n-C16:1CoA) <=> Trans-Hexadec-2-enoyl-CoA  (cytosol)
   Genes: WP_091118986.1 or WP_091119556.1 or WP_091120094.1 or WP_091124949.1 or WP_091125862.1

16. Acyl-CoA dehydrogenase (hexadecanoyl-CoA), EC 1.3.99.3
   FAD + Palmitoyl-CoA (n-C16:0CoA) <=> FADH2 + Trans-Hexadec-2-enoyl-CoA  (cytosol)
   Genes: WP_091119352.1 or WP_091119461.1 or WP_091120499.1 or WP_091123526.1 or WP_091124841.1 or WP_091124842.1 or WP_091125864.1

17. 3-hydroxyacyl-CoA dehydratase (3-hydroxyhexadecanoyl-CoA), EC 4.2.1.74
   (S)-3-Hydroxyhexadecanoyl-CoA <=> H2O + Trans-Hexadec-2-enoyl-CoA  (cytosol)
   Genes: WP_091118986.1 or WP_091119556.1 or WP_091120094.1 or WP_091125862.1 or WP_091126259.1

18. Acetyl-CoA C-acetyltransferase, EC 2.3.1.9
   2 Acetyl-CoA <=> Acetoacetyl-CoA + CoA  (cytosol)
   Genes: WP_091119020.1 or WP_091120681.1 or WP_091120915.1 or WP_091121966.1

19. 3-hydroxyacyl-CoA dehydrogenase (acetoacetyl-CoA), EC 1.1.1.35
   Acetoacetyl-CoA + H+ + NADH <=> (S)-3-Hydroxybutanoyl-CoA + NAD+  (cytosol)
   Genes: WP_091119046.1 or WP_091119553.1 or WP_091126259.1

20. 3-hydroxyacyl-CoA dehydrogenase (acetoacetyl-CoA), EC 1.1.1.35
   (S)-3-Hydroxybutanoyl-CoA + NAD+ => Acetoacetyl-CoA + H+ + NADH  (cytosol)
   Genes: WP_091122482.1 or WP_091124949.1 or WP_091126259.1

21. 3-ketoacyl-CoA thiolase, EC 2.3.1.9
   Acetoacetyl-CoA + CoA => 2 Acetyl-CoA  (cytosol)
   Genes: WP_091120915.1

22. Acetyl-CoA C-acyltransferase (butanoyl-CoA) (r), EC 2.3.1.9
   Acetyl-CoA + Butanoyl-CoA <=> 3-Oxohexanoyl-CoA + CoA  (cytosol)
   Genes: WP_091119517.1 or WP_091120915.1

23. 3-hydroxyacyl-CoA dehydrogenase (3-oxohexanoyl-CoA), EC 1.1.1.35
   3-Oxohexanoyl-CoA + H+ + NADH <=> (S)-3-Hydroxyhexanoyl-CoA + NAD+  (cytosol)
   Genes: WP_091119046.1 or WP_091119553.1 or WP_091126259.1

24. 3-hydroxyacyl-CoA dehydrogenase (3-oxohexanoyl-CoA), EC 1.1.1.35
   (S)-3-Hydroxyhexanoyl-CoA + NAD+ => 3-Oxohexanoyl-CoA + H+ + NADH  (cytosol)
   Genes: WP_091122482.1 or WP_091124949.1 or WP_091126259.1

25. Acetyl-CoA C-acyltransferase (hexanoyl-CoA) (r), EC 2.3.1.9
   Acetyl-CoA + Hexanoyl-CoA (n-C6:0CoA) <=> 3-Oxooctanoyl-CoA + CoA  (cytosol)
   Genes: WP_091119517.1 or WP_091120915.1

26. 3-hydroxyacyl-CoA dehydrogenase (3-oxooctanoyl-CoA), EC 1.1.1.35
   3-Oxooctanoyl-CoA + H+ + NADH <=> (S)-3-Hydroxyoctanoyl-CoA + NAD+  (cytosol)
   Genes: WP_091119046.1 or WP_091119553.1 or WP_091126259.1

27. 3-hydroxyacyl-CoA dehydrogenase (3-oxooctanoyl-CoA), EC 1.1.1.35
   (S)-3-Hydroxyoctanoyl-CoA + NAD+ => 3-Oxooctanoyl-CoA + H+ + NADH  (cytosol)
   Genes: WP_091122482.1 or WP_091124949.1 or WP_091126259.1

28. Acetyl-CoA C-acyltransferase (octanoyl-CoA) (r), EC 2.3.1.9
   Acetyl-CoA + Octanoyl-CoA (n-C8:0CoA) <=> 3-Oxodecanoyl-CoA + CoA  (cytosol)
   Genes: WP_091119517.1 or WP_091120915.1

29. 3-hydroxyacyl-CoA dehydrogenase (3-oxodecanoyl-CoA), EC 1.1.1.35
   3-Oxodecanoyl-CoA + H+ + NADH <=> (S)-3-Hydroxydecanoyl-CoA + NAD+  (cytosol)
   Genes: WP_091119046.1 or WP_091119553.1 or WP_091126259.1

30. 3-hydroxyacyl-CoA dehydratase (3-hydroxydecanoyl-CoA), EC 4.2.1.74
   (S)-3-Hydroxydecanoyl-CoA <=> Trans-Dec-2-enoyl-CoA + H2O  (cytosol)
   Genes: WP_091118986.1 or WP_091119556.1 or WP_091120094.1 or WP_091125862.1 or WP_091126259.1

31. Acyl-CoA dehydrogenase (decanoyl-CoA), EC 1.3.99.3
   Decanoyl-CoA (n-C10:0CoA) + FAD <=> Trans-Dec-2-enoyl-CoA + FADH2  (cytosol)
   Genes: WP_091119352.1 or WP_091119461.1 or WP_091120499.1 or WP_091123526.1 or WP_091124841.1 or WP_091124842.1 or WP_091125864.1

32. 3-hydroxyacyl-CoA dehydrogenase (3-oxodecanoyl-CoA), EC 1.1.1.35
   (S)-3-Hydroxydecanoyl-CoA + NAD+ => 3-Oxodecanoyl-CoA + H+ + NADH  (cytosol)
   Genes: WP_091122482.1 or WP_091124949.1 or WP_091126259.1

33. Acetyl-CoA C-acyltransferase (dodecanoyl-CoA) (r), EC 2.3.1.9
   Acetyl-CoA + Dodecanoyl-CoA (n-C12:0CoA) <=> 3-Oxotetradecanoyl-CoA + CoA  (cytosol)
   Genes: WP_091120915.1

34. 3-hydroxyacyl-CoA dehydrogenase (3-oxotetradecanoyl-CoA), EC 1.1.1.35
   3-Oxotetradecanoyl-CoA + H+ + NADH <=> (S)-3-Hydroxytetradecanoyl-CoA + NAD+  (cytosol)
   Genes: WP_091119046.1 or WP_091119553.1 or WP_091126259.1

35. 3-hydroxyacyl-CoA dehydrogenase (3-oxotetradecanoyl-CoA), EC 1.1.1.35
   (S)-3-Hydroxytetradecanoyl-CoA + NAD+ => 3-Oxotetradecanoyl-CoA + H+ + NADH  (cytosol)
   Genes: WP_091122482.1 or WP_091124949.1 or WP_091126259.1

36. Acetyl-CoA C-acyltransferase (tetradecanoyl-CoA) (r), EC 2.3.1.9
   Acetyl-CoA + Tetradecanoyl-CoA (n-C14:0CoA) <=> 3-Oxohexadecanoyl-CoA + CoA  (cytosol)
   Genes: WP_091119517.1 or WP_091120915.1

37. 3-hydroxyacyl-CoA dehydrogenase (3-oxohexadecanoyl-CoA), EC 1.1.1.35
   3-Oxohexadecanoyl-CoA + H+ + NADH <=> (S)-3-Hydroxyhexadecanoyl-CoA + NAD+  (cytosol)
   Genes: WP_091119046.1 or WP_091119553.1 or WP_091126259.1

38. 3-hydroxyacyl-CoA dehydrogenase (3-oxohexadecanoyl-CoA), EC 1.1.1.35
   (S)-3-Hydroxyhexadecanoyl-CoA + NAD+ => 3-Oxohexadecanoyl-CoA + H+ + NADH  (cytosol)
   Genes: WP_091122482.1 or WP_091124949.1 or WP_091126259.1

39. Acetyl-CoA acyltransferase (hexadecanoyl-CoA), (r)
   3-Oxooctadecanoyl-CoA + CoA <=> Acetyl-CoA + Palmitoyl-CoA (n-C16:0CoA)  (cytosol)
   Genes: WP_091120915.1

40. Acetyl-CoA carboxylase, EC 6.4.1.2
   Acetyl-CoA + ATP + Bicarbonate => ADP + H+ + Malonyl-CoA + Phosphate  (cytosol)
   Genes: WP_091119962.1 and WP_091120538.1

41. Malonyl-CoA-ACP transacylase, EC 2.3.1.86
   Acyl carrier protein + Malonyl-CoA <=> CoA + Malonyl-[acyl-carrier protein]  (cytosol)
   Genes: WP_091124675.1

42. Beta-ketoacyl-ACP synthase, EC 2.3.1.86
   Acetyl-ACP + H+ + Malonyl-[acyl-carrier protein] => Acyl carrier protein + Acetoacetyl-ACP + CO2  (cytosol)
   Genes: WP_091124682.1

43. Acetyl-CoA ACP transacylase, EC 2.3.1.86
   Acyl carrier protein + Acetyl-CoA <=> Acetyl-ACP + CoA  (cytosol)
   Genes: WP_091124682.1

44. Beta-ketoacyl-ACP synthase (2), EC 2.3.1.180
   Acetyl-CoA + H+ + Malonyl-[acyl-carrier protein] => Acetoacetyl-ACP + CO2 + CoA  (cytosol)
   Genes: WP_091124682.1

45. 3-hydroxy-myristoyl-ACP synthesis
   Dodecanoyl-ACP (n-C12:0ACP) + 2 H+ + Malonyl-[acyl-carrier protein] + NADPH => (R)-3-Hydroxytetradecanoyl-[acyl-carrier protein] + Acyl carrier protein + CO2 + NADP+  (cytosol)
   Genes: WP_091123589.1 and WP_091124682.1

46. Malonyl-ACP decarboxylase, EC 4.1.1.87
   H+ + Malonyl-[acyl-carrier protein] => Acetyl-ACP + CO2  (cytosol)
   Genes: WP_091124682.1

47. Acetyl-CoA C-acyltransferase (decanoyl-CoA) (r), EC 2.3.1.9
   3-Oxododecanoyl-CoA + CoA => Acetyl-CoA + Decanoyl-CoA (n-C10:0CoA)  (cytosol)
   Genes: WP_091120915.1

48. 3-hydroxyacyl-CoA dehydrogenase (3-oxododecanoyl-CoA), EC 1.1.1.35
   3-Oxododecanoyl-CoA + H+ + NADH <=> (S)-3-Hydroxydodecanoyl-CoA + NAD+  (cytosol)
   Genes: WP_091119046.1 or WP_091119553.1 or WP_091126259.1

49. 3-hydroxyacyl-CoA dehydrogenase (3-oxododecanoyl-CoA), EC 1.1.1.35
   (S)-3-Hydroxydodecanoyl-CoA + NAD+ => 3-Oxododecanoyl-CoA + H+ + NADH  (cytosol)
   Genes: WP_091122482.1 or WP_091124949.1 or WP_091126259.1

50. 3-hydroxyacyl-CoA dehydrogenase (3-oxooctadecanoyl-CoA), peroxisomal, EC 1.1.1.35
   3-Oxooctadecanoyl-CoA + H+ + NADH <=> (S)-3-Hydroxyoctadecanoyl-CoA + NAD+  (cytosol)
   Genes: WP_091119046.1 or WP_091119553.1 or WP_091126259.1

51. 3-hydroxyacyl-CoA dehydrogenase (3-oxooctadecanoyl-CoA), EC 1.1.1.35
   (S)-3-Hydroxyoctadecanoyl-CoA + NAD+ => 3-Oxooctadecanoyl-CoA + H+ + NADH  (cytosol)
   Genes: WP_091124949.1 or WP_091126259.1